Bacterial chemotaxis - Thermanaerosceptrum fracticalcis
KEGG pathway tfr02030
Organism: Thermanaerosceptrum fracticalcis (Prokaryotes > Bacteria > Clostridia > Thermanaerosceptrum)
Genes are placed on KEGG's reference pathway by orthology. The organism may not use every step.
Class: Cellular Processes > Cell motility

Chemotaxis is the process by which cells sense chemical gradients in their environment and then move towards more favorable conditions. In chemotaxis, events at the receptors control autophosphorylation of the CheA histidine kinase, and the phosphohistidine is the substrate for the response regulator CheY, which catalyzes the transfer of the phosphoryl group to a conserved aspartate. The resulting CheY-P can interact with the switch mechanism in the motor. This interaction causes a change in behavior, such as in direction or speed of rotation of flagella.

## Interactions and regulation (reference wiring, genes placed by orthology)
* BR63_05135 [cheA] activates cheB by phosphorylation.
* D-Ribose activates rbsB.

## Genes
* BR63_05905: chemotaxis protein CheR [K00575; EC 2.1.1.80]
* fliG (BR63_05265): flagellar motor switch protein FliG [K02410]
* fliM (BR63_05200): flagellar motor switch protein FliM [K02416]
* fliY (BR63_05195): flagellar motor switch protein FliN [K02417]
* BR63_05135: chemotaxis protein CheA [K03407; EC 2.7.13.3]
* BR63_05120: chemotaxis protein CheD [K03411; EC 3.5.1.44]
* cheB (BR63_05140): chemotaxis-specific protein-glutamate methyltransferase CheB [K03412; EC 3.1.1.61, 3.5.1.44]
* rbsB (BR63_14010): ribose transport system substrate-binding protein [K10439]
